Pathway: Carbon fixation pathways in prokaryotes - Halobacillus litoralis
KEGG pathway hli00720
Organism: Halobacillus litoralis (Prokaryotes > Bacteria > Bacilli > Halobacillus)
Projected from a reference pathway through KEGG orthologs, so not all of it need apply to this organism.
Class: Metabolism > Energy metabolism

Phosphate acetyltransferase-acetate kinase pathway, acetyl-CoA => acetate (module M00579, complete in this genome)
(1) Acetyl-CoA <=> Acetyl phosphate. Acetyl-CoA + Orthophosphate <=> CoA + Acetyl phosphate (R00230, EC 2.3.1.8). Catalysed by phosphate acetyltransferase: pta (HLI_14200).
(2) Acetyl phosphate <=> Acetate. ATP + Acetate <=> ADP + Acetyl phosphate (R00315, EC 2.7.2.1). Catalysed by acetate kinase: HLI_17835.

Reductive citrate cycle (Arnon-Buchanan cycle) (module M00173, partly present)
(1) Acetyl-CoA => Pyruvate. Reaction R01196 or R10866. No gene is listed for this step.
(2) Pyruvate => Phosphoenolpyruvate. Reaction R00199 or R00206. No gene is listed for this step.
(3) Phosphoenolpyruvate => Oxaloacetate. Orthophosphate + Oxaloacetate <=> H2O + Phosphoenolpyruvate + CO2 (R00345, EC 4.1.1.31). Catalysed by phosphoenolpyruvate carboxylase: HLI_07110.
Alternative to steps 2-3: Pyruvate => Oxaloacetate. ATP + Pyruvate + HCO3- <=> ADP + Orthophosphate + Oxaloacetate (R00344, EC 6.4.1.1). Catalysed by pyruvate carboxylase: pyc (HLI_02400).
(4) Oxaloacetate => (S)-Malate. (S)-Malate + NAD+ <=> Oxaloacetate + NADH + H+ (R00342, EC 1.1.1.37). Catalysed by malate dehydrogenase: mdh (HLI_17985).
(5) (S)-Malate <=> Fumarate. (S)-Malate <=> Fumarate + H2O (R01082, EC 4.2.1.2). Catalysed by fumarate hydratase, class II: fumC (HLI_05485).
(6) Fumarate <=> Succinate. Quinone + Succinate <=> Hydroquinone + Fumarate (R02164, EC 1.3.5.1). Catalysed by succinate dehydrogenase flavoprotein subunit: HLI_18210; succinate dehydrogenase iron-sulfur subunit: HLI_18215; succinate dehydrogenase cytochrome b subunit: HLI_18205.
(7) Succinate => Succinyl-CoA. ATP + Succinate + CoA <=> ADP + Orthophosphate + Succinyl-CoA (R00405, EC 6.2.1.5). Catalysed by succinyl-CoA synthetase alpha subunit: HLI_01745; succinyl-CoA synthetase beta subunit: HLI_01750.
(8) Succinyl-CoA => 2-Oxoglutarate. Reaction R01197. No gene is listed for this step.
(9) 2-Oxoglutarate => Isocitrate. Isocitrate + NADP+ <=> 2-Oxoglutarate + CO2 + NADPH + H+ (R00267, EC 1.1.1.42). Catalysed by isocitrate dehydrogenase: HLI_17980.
(10) Isocitrate => cis-Aconitate. Isocitrate <=> cis-Aconitate + H2O (R01900, EC 4.2.1.3). Catalysed by aconitate hydratase: acnA (HLI_01155), HLI_13700.
(11) cis-Aconitate => Citrate. Citrate <=> cis-Aconitate + H2O (R01325, EC 4.2.1.3). Catalysed by aconitate hydratase: acnA, HLI_13700.
(12) Citrate => (3S)-Citryl-CoA. Reaction R01322. No gene is listed for this step.
(13) (3S)-Citryl-CoA => Oxaloacetate + Acetyl-CoA. Reaction R00354. No gene is listed for this step.

Further reactions
Acetyl-CoA => Malonyl-CoA. ATP + Acetyl-CoA + HCO3- <=> ADP + Orthophosphate + Malonyl-CoA (R00742, EC 6.4.1.2). Catalysed by acetyl-CoA carboxylase, biotin carboxylase subunit: HLI_01060, accC (HLI_19450); acetyl-CoA carboxylase carboxyl transferase subunit alpha: HLI_17945; acetyl-CoA carboxylase carboxyl transferase subunit beta: HLI_17940.
(S)-Methylmalonyl-CoA => (R)-Methylmalonyl-CoA. (R)-Methylmalonyl-CoA <=> (S)-Methylmalonyl-CoA (R02765, EC 5.1.99.1). Catalysed by methylmalonyl-CoA/ethylmalonyl-CoA epimerase: HLI_10400.
(R)-Methylmalonyl-CoA <=> Succinyl-CoA (R00833, EC 5.4.99.2). Catalysed by methylmalonyl-CoA mutase, N-terminal domain: HLI_19600; methylmalonyl-CoA mutase, C-terminal domain: mce (HLI_19605).
Acetoacetyl-CoA => Acetyl-CoA. 2 Acetyl-CoA <=> CoA + Acetoacetyl-CoA (R00238, EC 2.3.1.9). Catalysed by acetyl-CoA C-acetyltransferase: HLI_14280, HLI_15820.
Formate + Tetrahydrofolate => 10-Formyltetrahydrofolate. Tetrahydrofolate + Formate + ATP <=> ADP + Orthophosphate + 10-Formyltetrahydrofolate (R00943, EC 6.3.4.3). Catalysed by formate--tetrahydrofolate ligase: HLI_00780.
10-Formyltetrahydrofolate => 5,10-Methenyltetrahydrofolate. 5,10-Methenyltetrahydrofolate + H2O <=> 10-Formyltetrahydrofolate + H+ (R01655, EC 3.5.4.9). Catalysed by methylenetetrahydrofolate dehydrogenase (NADP+) / methenyltetrahydrofolate cyclohydrolase: HLI_19465.
5,10-Methenyltetrahydrofolate => 5,10-Methylenetetrahydrofolate. 5,10-Methylenetetrahydrofolate + NADP+ <=> 5,10-Methenyltetrahydrofolate + NADPH (R01220, EC 1.5.1.5). Catalysed by methylenetetrahydrofolate dehydrogenase (NADP+) / methenyltetrahydrofolate cyclohydrolase: HLI_19465.
Acetate => Acetyl-CoA. ATP + Acetate + CoA <=> AMP + Diphosphate + Acetyl-CoA (R00235, EC 6.2.1.1). Catalysed by acetyl-CoA synthetase: HLI_01035, HLI_06720, HLI_11485.

Modules complete in this genome
Phosphate acetyltransferase-acetate kinase pathway, acetyl-CoA => acetate (M00579)
